Ascorbate and aldarate metabolism in unclassified Ruminococcus (metagenomic species pangenome msp_0210)
Subsystem of Gut microbiome atlas model msp_0210, a genome-scale metabolic model of unclassified Ruminococcus (metagenomic species pangenome msp_0210). It holds 3 reactions.
The model file names no subsystems; reactions are grouped by the subsystem or pathway that their identifiers have in BiGG, VMH, KEGG or MetaCyc, so a group may be only a fragment of its pathway.

reaction | equation | compartment | EC | gene rule | PMID
rxn01990: 5-Dehydro-4-deoxy-D-glucarate tartronate-semialdehyde-lyase | 5-Dehydro-4-deoxy-D-glucarate <=> Pyruvate + Tartronate semialdehyde | cytosol | 4.1.2.20 | - | -
rxn02346 | Pyruvate + Tartronate semialdehyde <=> 2-Dehydro-3-deoxy-D-glucarate | cytosol | 4.1.2.20 | - | -
rxn07489 | H2O + L-Galactose 1-phosphate => Phosphate + H+ + L-Galactose | cytosol | 3.1.3.- | - | -